A KEGG organism pathway
Organism: Gordonia amarae (Prokaryotes > Bacteria > Actinomycetota > Gordonia)
Genes are placed on KEGG's reference pathway by orthology. The organism may not use every step.
Only part of this genome's gene assignments is listed here.

Genes:
* GII34_01975: Hsp70 family protein [K04043]
* dnaK (GII34_03445): molecular chaperone DnaK [K04043]
* groL (GII34_01580): chaperonin GroEL [K04077; EC 5.6.1.7]
* groL (GII34_02780): chaperonin GroEL [K04077; EC 5.6.1.7]
* groL (GII34_07595): chaperonin GroEL [K04077; EC 5.6.1.7]
* htpG (GII34_12870): molecular chaperone HtpG [K04079]

The pathway described above: Integrated stress response (ISR) signaling pathway - Gordonia amarae
KEGG pathway gam04156
Class: Cellular Processes > Cell growth and death
